Glycine, serine, alanine, and threonine metabolism in Afipia clevelandensis ATCC 49720
Subsystem of EMBL GEMs Afipia clevelandensis ATCC 49720, a genome-scale metabolic model of Afipia clevelandensis ATCC 49720. It holds 4 reactions and 4 genes.
The model file names no subsystems; reactions are grouped by the subsystem or pathway that their identifiers have in BiGG, VMH, KEGG or MetaCyc, so a group may be only a fragment of its pathway.

reaction | equation | compartment | EC | gene rule | PMID
GLYATi: Glycine C acetyltransferase  irreversible | L-2-Amino-3-oxobutanoate + CoA → Acetyl-CoA + Glycine | cytosol | 2.3.1.37 | WP_002714876.1 | -
HSDx | L-Homoserine + NAD+ ⇌ L-Aspartate 4-semialdehyde + H+ + NADH | cytosol | 1.1.1.3 | WP_002711937.1 | -
THRA2i: L-allo-Threonine Aldolase | L-Allo-threonine → Acetaldehyde + Glycine | cytosol | 4.1.2.5 | WP_002712107.1 or WP_002712464.1 | -
THRAi: Threonine aldolase | L-Threonine → Acetaldehyde + Glycine | cytosol | 4.1.2.5 | WP_002712107.1 or WP_002712464.1 | -

Genes: WP_002714876.1, WP_002711937.1, WP_002712107.1, WP_002712464.1